# Protein export - Haloarcula marismortui ATCC 33800
KEGG pathway hsin03060
Organism: Haloarcula marismortui ATCC 33800 (Prokaryotes > Archaea > Methanobacteriota > Haloarcula)
Genes are placed on KEGG's reference pathway by orthology. The organism may not use every step.
Class: Genetic Information Processing > Folding, sorting and degradation

The protein export is the active transport of proteins from the cytoplasm to the exterior of the cell, or to the periplasmic compartment in Gram-negative bacteria. The sec dependent pathway is the general protein export system that transports newly synthesized proteins into or across the cell membrane. The translocation channel is formed from a conserved trimeric membrane protein complex, called the Sec61/SecY complex. The twin-arginine translocation (Tat) pathway is another protein transport system that transports folded proteins in bacteria, archaea, and chloroplasts. Many Tat systems comprise three functionally different membrane proteins, TatA, TatB, and TatC, but TatA and TatE seem to have overlapping functions, with TatA having by far the more important role.

## Genes
- secY (KDQ40_02740): preprotein translocase subunit SecY [K03076]
- KDQ40_11370: preprotein translocase subunit SecD [K03072]
- KDQ40_11375: protein translocase subunit SecF [K03074]
- KDQ40_11795: signal recognition particle protein Srp54 [K03106; EC 3.6.5.4]
- ftsY (KDQ40_11825): signal recognition particle-docking protein FtsY [K03110]
- KDQ40_06720: protein translocase SEC61 complex subunit gamma [K07342]
- KDQ40_09505: signal recognition particle subunit SRP19/SEC65 family protein [K03105]
- KDQ40_06815: TRC40/GET3/ArsA family transport-energizing ATPase [K01551; EC 7.3.2.7, 7.3.-.-]
- KDQ40_09305: ArsA family ATPase [K01551; EC 7.3.2.7, 7.3.-.-]
- KDQ40_14195: ArsA family ATPase [K01551; EC 7.3.2.7, 7.3.-.-]
- KDQ40_07880: twin-arginine translocase TatA/TatE family subunit [K03116]
- KDQ40_12965: twin-arginine translocase subunit TatC [K03118]
- KDQ40_12970: twin-arginine translocase subunit TatC [K03118]
- KDQ40_12445: signal peptidase I [K13280; EC 3.4.21.89]
- KDQ40_13665: S26 family signal peptidase [K13280; EC 3.4.21.89]
- KDQ40_13670: S26 family signal peptidase [K13280; EC 3.4.21.89]
- KDQ40_21090: S26 family signal peptidase [K13280; EC 3.4.21.89]
- KDQ40_00175: signal peptidase I [K13280; EC 3.4.21.89]
